MapMan bin: Lipid metabolism > glycerolipid biosynthesis > phosphatidate > diacylglycerol kinase
Species: Malus domestica
Database: MapMan bin assignment (PLAZA 5.0)
Identifier: 5.2.1.4
Parent bin: Lipid metabolism > glycerolipid biosynthesis > phosphatidate

Genes assigned to this bin (8):
- MD06G1200300
- MD09G1097300
- MD11G1235100
- MD13G1262800
- MD14G1209800
- MD15G1139400
- MD16G1264500
- MD17G1085600
